# Sesquiterpenoid and triterpenoid biosynthesis - Streptomyces parvulus
KEGG pathway spav00909
Organism: Streptomyces parvulus (Prokaryotes > Bacteria > Actinomycetota > Streptomyces)
Projected from a reference pathway through KEGG orthologs, so not all of it need apply to this organism.
Class: Metabolism > Metabolism of terpenoids and polyketides

Sesquiterpenoids (C15 terpenoids) are a group of terpenoids consisting of three isoprene units. They are derive from farnesyl diphosphate (FPP) and can be cyclized to produce various skeletal structures. Sesquiterpenoid biosynthesis begins with the loss of diphosphate from FPP under the action of sesquiterpene synthesis enzymes, generating an allylic cation that is highly susceptible to intramolecular attacks. Cyclization of the farnesyl cation may take place onto either of the remaining double bonds with the result that 6-, 10-, or 11-membered rings may be formed. Many sesquiterpenoids have been isolated from plants, fungi, marine organisms, and Streptomyces species. This map shows a few examples of acyclic and cyclic sesquiterpenoids.

## Reactions
- Squalene <=> Diploptene (R07322, EC 5.4.99.17). Catalysed by squalene-hopene/tetraprenyl-beta-curcumene cyclase: Spa2297_28170.
- Squalene => Diplopterol. Squalene + H2O <=> Diplopterol (R07323, EC 4.2.1.129). Catalysed by squalene-hopene/tetraprenyl-beta-curcumene cyclase: Spa2297_28170.
- trans,trans-Farnesyl diphosphate => (1E,4S,5E,7R)-Germacra-1(10),5-dien-11-ol. trans,trans-Farnesyl diphosphate + H2O <=> (1E,4S,5E,7R)-Germacra-1(10),5-dien-11-ol + Diphosphate (R07647, EC 4.2.3.22). Catalysed by germacradienol/geosmin synthase: Spa2297_25605.
- (1E,4S,5E,7R)-Germacra-1(10),5-dien-11-ol => Geosmin. (1E,4S,5E,7R)-Germacra-1(10),5-dien-11-ol + H2O <=> Geosmin + Acetone (R09487, EC 4.1.99.16). Catalysed by germacradienol/geosmin synthase: Spa2297_25605.
- trans,trans-Farnesyl diphosphate => (-)-Germacrene D. trans,trans-Farnesyl diphosphate <=> (-)-Germacrene D + Diphosphate (R07648, EC 4.2.3.75). Catalysed by germacradienol/geosmin synthase: Spa2297_25605.
- trans,trans-Farnesyl diphosphate => (+)-epi-Isozizaene. trans,trans-Farnesyl diphosphate <=> (+)-epi-Isozizaene + Diphosphate (R07830, EC 4.2.3.37). Catalysed by epi-isozizaene synthase: Spa2297_22085.
- (+)-epi-Isozizaene => (5S)-Albaflavenol. (+)-epi-Isozizaene + 2 Reduced [2Fe-2S] ferredoxin + 2 H+ + Oxygen <=> (5S)-Albaflavenol + 2 Oxidized [2Fe-2S] ferredoxin + H2O (R08851, EC 1.14.15.39). Catalysed by epi-isozizaene 5-monooxygenase / beta-farnesene synthase: Spa2297_22090.
- (5S)-Albaflavenol => Albaflavenone. (5S)-Albaflavenol + 2 Reduced [2Fe-2S] ferredoxin + 2 H+ + Oxygen <=> Albaflavenone + 2 Oxidized [2Fe-2S] ferredoxin + 2 H2O (R08852, EC 1.14.15.39). Catalysed by epi-isozizaene 5-monooxygenase / beta-farnesene synthase: Spa2297_22090.
- (5S)-Albaflavenol => Albaflavenone. (5R)-Albaflavenol + 2 Reduced [2Fe-2S] ferredoxin + 2 H+ + Oxygen <=> Albaflavenone + 2 Oxidized [2Fe-2S] ferredoxin + 2 H2O (R08854, EC 1.14.15.39). Catalysed by epi-isozizaene 5-monooxygenase / beta-farnesene synthase: Spa2297_22090.
- (+)-epi-Isozizaene => (5S)-Albaflavenol. (+)-epi-Isozizaene + 2 Reduced [2Fe-2S] ferredoxin + 2 H+ + Oxygen <=> (5R)-Albaflavenol + 2 Oxidized [2Fe-2S] ferredoxin + H2O (R08853, EC 1.14.15.39). Catalysed by epi-isozizaene 5-monooxygenase / beta-farnesene synthase: Spa2297_22090.
- trans,trans-Farnesyl diphosphate => beta-Farnesene. trans,trans-Farnesyl diphosphate <=> beta-Farnesene + Diphosphate (R08695, EC 4.2.3.47). Catalysed by epi-isozizaene 5-monooxygenase / beta-farnesene synthase: Spa2297_22090.
